Nicotinate and nicotinamide metabolism - Actinotignum timonense
KEGG pathway atim00760
Organism: Actinotignum timonense (Prokaryotes > Bacteria > Actinomycetota > Actinotignum)
Derived from the reference map by orthology, which does not show that the pathway is active here.
Class: Metabolism > Metabolism of cofactors and vitamins

## Reactions
Nicotinate D-ribonucleotide <=> Deamino-NAD+. ATP + Nicotinate D-ribonucleotide <=> Diphosphate + Deamino-NAD+ (R03005, EC 2.7.7.18). Catalysed by nicotinate-nucleotide adenylyltransferase: nadD (CYJ17_0006305).
Deamino-NAD+ => NAD+. ATP + Deamino-NAD+ + L-Glutamine + H2O <=> AMP + Diphosphate + NAD+ + L-Glutamate (R00257, EC 6.3.5.1). Catalysed by NAD+ synthase (glutamine-hydrolysing): CYJ17_0008410.
Succinate semialdehyde => Succinate. Succinate semialdehyde + NAD+ + H2O <=> Succinate + NADH + H+ (R00713, EC 1.2.1.16). Catalysed by succinate-semialdehyde dehydrogenase / glutarate-semialdehyde dehydrogenase: CYJ17_0000010, CYJ17_0008330, CYJ17_0008745.
Succinate semialdehyde => Succinate. Succinate semialdehyde + NADP+ + H2O <=> Succinate + NADPH + H+ (R00714, EC 1.2.1.16, 1.2.1.79). Catalysed by succinate-semialdehyde dehydrogenase / glutarate-semialdehyde dehydrogenase: CYJ17_0000010, CYJ17_0008330, CYJ17_0008745.
Nicotinate D-ribonucleotide <=> Nicotinate. Nicotinate D-ribonucleotide + Diphosphate + ADP + Orthophosphate <=> Nicotinate + 5-Phospho-alpha-D-ribose 1-diphosphate + ATP + H2O + H+ (R01724, EC 6.3.4.21). Catalysed by nicotinate phosphoribosyltransferase: CYJ17_0006025.
Nicotinate D-ribonucleotide => Nicotinate D-ribonucleoside. Nicotinate D-ribonucleotide + H2O <=> Nicotinate D-ribonucleoside + Orthophosphate (R03346, EC 3.1.3.5). Catalysed by 5'-nucleotidase: CYJ17_0008465; 5'-nucleotidase: CYJ17_0000885.
Deamino-NAD+ => Nicotinate D-ribonucleotide. Deamino-NAD+ + H2O <=> AMP + Nicotinate D-ribonucleotide (R03004, EC 3.6.1.22). Catalysed by NAD+ diphosphatase: nudC (CYJ17_0004270).
Nicotinamide => Nicotinate. Nicotinamide + H2O <=> Nicotinate + Ammonia (R01268, EC 3.5.1.19). Catalysed by nicotinamidase/pyrazinamidase: CYJ17_0009540.
NAD+ => Nicotinamide D-ribonucleotide. NAD+ + H2O <=> AMP + Nicotinamide D-ribonucleotide (R00103, EC 3.6.1.22). Catalysed by NAD+ diphosphatase: nudC.
Nicotinamide D-ribonucleotide <=> NAD+. ATP + Nicotinamide D-ribonucleotide <=> Diphosphate + NAD+ (R00137, EC 2.7.7.18). Catalysed by nicotinate-nucleotide adenylyltransferase: nadD.
NAD+ => NADP+. ATP + NAD+ <=> ADP + NADP+ (R00104, EC 2.7.1.23). Catalysed by NAD+ kinase: CYJ17_0007310.
NAD+ <=> NADP+. NADPH + NAD+ + H+ <=> NADP+ + NADH + H+ (R13176, EC 7.1.1.1). Catalysed by proton-translocating NAD(P)+ transhydrogenase subunit alpha: CYJ17_0006385; proton-translocating NAD(P)+ transhydrogenase subunit beta: pntB (CYJ17_0006390).
Nicotinamide D-ribonucleotide => Nicotinate D-ribonucleotide. Nicotinamide D-ribonucleotide + H2O <=> Nicotinate D-ribonucleotide + Ammonia (R02322, EC 3.5.1.42). Catalysed by nicotinamide-nucleotide amidase: CYJ17_0005690.
Nicotinamide D-ribonucleotide => Nicotinamide-beta-riboside. Nicotinamide D-ribonucleotide + H2O <=> Nicotinamide-beta-riboside + Orthophosphate (R02323, EC 3.1.3.5). Catalysed by 5'-nucleotidase: CYJ17_0008465; 5'-nucleotidase: CYJ17_0000885.
